L-leucine biosynthesis in Clavibacter michiganensis

Class: Amino-acid biosynthesis. Proteins placed by automatic annotation (unreviewed entries).

Sub-pathway: L-leucine from 3-methyl-2-oxobutanoate
Step 1 of 4: 2-isopropylmalate synthase (EC 2.3.3.13). Genes: leuA (BFL37_01365, A0A251YTJ3)
  3-methyl-2-oxobutanoate + acetyl-CoA + H2O = (2S)-2-isopropylmalate + CoA + H(+) [RHEA:21524]
Step 2 of 4: 3-isopropylmalate dehydratase (EC 4.2.1.33). Genes: leuD (BFL37_08235, A0A251YKK1), leuC (BFL37_08230, A0A251YKK4)
  (2R,3S)-3-isopropylmalate = (2S)-2-isopropylmalate [RHEA:32287]
Step 3 of 4: 3-isopropylmalate dehydrogenase (EC 1.1.1.85). Genes: leuB (BFL37_03300, A0A251YSI6)
  (2R,3S)-3-isopropylmalate + NAD(+) = 4-methyl-2-oxopentanoate + CO2 + NADH [RHEA:32271]
Step 4 of 4: branched-chain-amino-acid transaminase (EC 2.6.1.42). Genes: ilvE (BFL37_03295, A0A251YSR4)
  L-isoleucine + 2-oxoglutarate = (S)-3-methyl-2-oxopentanoate + L-glutamate [RHEA:24801]
  L-valine + 2-oxoglutarate = 3-methyl-2-oxobutanoate + L-glutamate [RHEA:24813]
  L-leucine + 2-oxoglutarate = 4-methyl-2-oxopentanoate + L-glutamate [RHEA:18321]
